Pathway: Pinene, camphor and geraniol degradation - Seohaeicola sp. tig00000074
KEGG pathway seoh00907
Organism: Seohaeicola sp. tig00000074 (Prokaryotes > Bacteria > Alphaproteobacteria > Seohaeicola)
Derived from the reference map by orthology, which does not show that the pathway is active here.
Only part of this genome's gene assignments is listed here.
Class: Metabolism > Metabolism of terpenoids and polyketides

## Reactions
- 7-Methyl-3-oxo-6-octenoyl-CoA => 5-Methylhex-4-enoyl-CoA. 7-Methyl-3-oxo-6-octenoyl-CoA + CoA <=> 5-Methylhex-4-enoyl-CoA + Acetyl-CoA (R08091, EC 2.3.1.16). Catalysed by acetyl-CoA acyltransferase: ACMUJL_09825.
- 5-Methyl-3-oxo-4-hexenoyl-CoA => 3-Methylcrotonyl-CoA. 5-Methyl-3-oxo-4-hexenoyl-CoA + CoA <=> 3-Methylcrotonyl-CoA + Acetyl-CoA (R08095, EC 2.3.1.16). Catalysed by acetyl-CoA acyltransferase: ACMUJL_09825.
